# gene18815-v1.0-hybrid targets

Organism: Fragaria vesca
Source: PlantRegMap
Method: promoter motif matches that lie in conserved elements or pass the FunTFBS conservation filter

Targets with a functional binding site (FunTFBS) (5):
gene00995-v1.0-hybrid, gene10320-v1.0-hybrid, gene18943-v1.0-hybrid, gene31645-v1.0-hybrid, gene32639-v1.0-hybrid

Targets with a motif in a conserved element (50):
gene06595-v1.0-hybrid, gene09269-v1.0-hybrid, gene12069-v1.0-hybrid, gene29213-v1.0-hybrid, gene16185-v1.0-hybrid, gene12967-v1.0-hybrid, gene30855-v1.0-hybrid, gene02321-v1.0-hybrid, gene28849-v1.0-hybrid, gene04812-v1.0-hybrid, gene08981-v1.0-hybrid, gene05821-v1.0-hybrid, gene01257-v1.0-hybrid, gene21473-v1.0-hybrid, gene11073-v1.0-hybrid, gene11072-v1.0-hybrid, gene23303-v1.0-hybrid, gene16304-v1.0-hybrid, gene12120-v1.0-hybrid, gene00600-v1.0-hybrid, gene28433-v1.0-hybrid, gene23523-v1.0-hybrid, gene24938-v1.0-hybrid, gene21457-v1.0-hybrid, gene29730-v1.0-hybrid,
gene29987-v1.0-hybrid, gene29734-v1.0-hybrid, gene12119-v1.0-hybrid, gene27640-v1.0-hybrid, gene24050-v1.0-hybrid, gene26991-v1.0-hybrid, gene30741-v1.0-hybrid, gene34495-v1.0-hybrid, gene04290-v1.0-hybrid, gene26038-v1.0-hybrid, gene18841-v1.0-hybrid, gene20730-v1.0-hybrid, gene22182-v1.0-hybrid, gene10292-v1.0-hybrid, gene32450-v1.0-hybrid, gene21929-v1.0-hybrid, gene32544-v1.0-hybrid, gene14379-v1.0-hybrid, gene07940-v1.0-hybrid, gene18114-v1.0-hybrid, gene22671-v1.0-hybrid, gene25685-v1.0-hybrid, gene02058-v1.0-hybrid, gene15213-v1.0-hybrid, gene10682-v1.0-hybrid
